Organism: Chenopodium quinoa
Source: MapMan bin assignment (MapMan store resource 546)

Genes assigned to this bin (2):
- aur62008857-ra
- aur62025387-ra

MapMan bin: Cell division > cytokinesis > preprophase microtubule organization > regulatory protein (CLASP) of microtubule orientation
Identifier: 13.4.1.4
Parent bin: Cell division > cytokinesis > preprophase microtubule organization
